Carbohydrate metabolism > sucrose metabolism > translocation
Lactuca sativa, MapMan bin assignment (PLAZA 5.0)

Identifier: 3.1.3
Parent bin: Carbohydrate metabolism > sucrose metabolism
Child terms with annotated genes: Carbohydrate metabolism > sucrose metabolism > translocation > sucrose transporter (2)

Carbohydrate metabolism > sucrose metabolism > translocation > sucrose transporter (2):
- Lsat_1_v5_gn_3_50960
- Lsat_1_v5_gn_8_52120
